Bile acid biosynthesis in Alectura lathami

Class: Lipid metabolism. Proteins placed by automatic annotation (unreviewed entries).

Other members. Genes: Cyp7a1 (ALELAT_R09818, A0A7L0WTC8)
